A KEGG organism pathway
Organism: Citrobacter enshiensis (Prokaryotes > Bacteria > Enterobacteria > Citrobacter)
Derived from the reference map by orthology, which does not show that the pathway is active here.

[Genes]
- P2W74_13995: DNA polymerase III subunit theta [K02345; EC 2.7.7.7]
- dnaQ (P2W74_18470): DNA polymerase III subunit epsilon [K02342; EC 2.7.7.7]
- dnaX (P2W74_17090): DNA polymerase III subunit gamma/tau [K02343; EC 2.7.7.7]
- holB (P2W74_14075): DNA polymerase III subunit delta' [K02341; EC 2.7.7.7]
- holA (P2W74_16330): DNA polymerase III subunit delta [K02340; EC 2.7.7.7]
- P2W74_19650: DNA polymerase III subunit psi [K02344; EC 2.7.7.7]
- holC (P2W74_20275): DNA polymerase III subunit chi [K02339; EC 2.7.7.7]
- dnaN (P2W74_00010): DNA polymerase III subunit beta [K02338; EC 2.7.7.7]
- dnaB (P2W74_21495): replicative DNA helicase [K02314; EC 5.6.2.3]
- dnaG (P2W74_03215): DNA primase [K02316; EC 2.7.7.101]
- ssb1 (P2W74_21410): single-stranded DNA-binding protein SSB1 [K03111]
- rnhA (P2W74_18475): ribonuclease HI [K03469; EC 3.1.26.4]
- polA (P2W74_22685): DNA polymerase I [K02335; EC 2.7.7.7]
- ligB (P2W74_00345): NAD-dependent DNA ligase LigB [K01972; EC 6.5.1.2]
- ligA (P2W74_06870): NAD-dependent DNA ligase LigA [K01972; EC 6.5.1.2]

The pathway described above: DNA replication - Citrobacter enshiensis
KEGG pathway cens03030
Class: Genetic Information Processing > Replication and repair
